Ribosome 30S subunit in Candidatus Nucleicultrix amoebiphila FS5

Genome GCF_002117145.1 (Alphaproteobacteria); 21 of 21 orthologous groups present.

- RpsA, Ribosomal protein S1 (COG0539): GQ61_RS00665 (WP_085783460.1, 638 aa)
- RpsB, Ribosomal protein S2 (COG0052): GQ61_RS07490 (WP_085784732.1, 262 aa)
- RpsC, Ribosomal protein S3 (COG0092): GQ61_RS08325 (WP_085784885.1, 227 aa)
- RpsD, Ribosomal protein S4 or related protein (COG0522): GQ61_RS09005 (WP_085785015.1, 204 aa)
- RpsE, Ribosomal protein S5 (COG0098): GQ61_RS08380 (WP_085784895.1, 182 aa)
- RpsF, Ribosomal protein S6 (COG0360): GQ61_RS07070 (WP_085784655.1, 142 aa)
- RpsG, Ribosomal protein S7 (COG0049): GQ61_RS08275 (WP_085784876.1, 156 aa)
- RpsH, Ribosomal protein S8 (COG0096): GQ61_RS08365 (WP_085784892.1, 133 aa)
- RpsI, Ribosomal protein S9 (COG0103): GQ61_RS08910 (WP_232317354.1, 142 aa)
- RpsJ, Ribosomal protein S10 (COG0051): GQ61_RS08290 (WP_085784878.1, 102 aa)
- RpsK, Ribosomal protein S11 (COG0100): GQ61_RS08415 (WP_085784902.1, 129 aa)
- RpsL, Ribosomal protein S12 (COG0048): GQ61_RS08270 (WP_085784875.1, 123 aa)
- RpsM, Ribosomal protein S13 (COG0099): GQ61_RS08410 (WP_085784901.1, 122 aa)
- RpsN, Ribosomal protein S14 (COG0199): GQ61_RS08360 (WP_085784891.1, 101 aa)
- RpsO, Ribosomal protein S15P/S13E (COG0184): GQ61_RS03620 (WP_085784011.1, 89 aa)
- RpsP, Ribosomal protein S16 (COG0228): GQ61_RS02715 (WP_085783825.1, 159 aa)
- RpsQ, Ribosomal protein S17 (COG0186): GQ61_RS08340 (WP_085784888.1, 77 aa)
- RpsR, Ribosomal protein S18 (COG0238): GQ61_RS07065 (WP_085784654.1, 101 aa)
- RpsS, Ribosomal protein S19 (COG0185): GQ61_RS08315 (WP_085784883.1, 93 aa)
- RpsT, Ribosomal protein S20 (COG0268): GQ61_RS08515 (WP_085784922.1, 86 aa)
- RpsU, Ribosomal protein S21 (COG0828): GQ61_RS07325 (WP_085784702.1, 67 aa)
